Pathway: Aminobenzoate degradation - Aeromicrobium duanguangcaii
KEGG pathway adb00627
Organism: Aeromicrobium duanguangcaii (Prokaryotes > Bacteria > Actinomycetota > Aeromicrobium)
The steps and any description are KEGG's general ones. This genome's genes are matched to them by orthology.
Only part of this genome's gene assignments is listed here.
Class: Metabolism > Xenobiotics biodegradation and metabolism

Reactions
Crotonoyl-CoA => (S)-3-Hydroxybutanoyl-CoA. (S)-3-Hydroxybutanoyl-CoA <=> Crotonoyl-CoA + H2O (R03026, EC 4.2.1.17). Catalysed by enoyl-CoA hydratase: NP095_10490.
Thiobenzamide => Thiobenzamide S-oxide. Thiobenzamide + Oxygen + NADPH + H+ <=> Thiobenzamide S-oxide + NADP+ + H2O (R07836, EC 1.14.13.-). Catalysed by monooxygenase: NP095_13655.
Thiobenzamide S-oxide => Thiobenzamide S,S-dioxide. Thiobenzamide S-oxide + NADPH + H+ + Oxygen <=> Thiobenzamide S,S-dioxide + NADP+ + H2O (R07837, EC 1.14.13.-). Catalysed by monooxygenase: NP095_13655.
Benzamide => Benzoate. Benzamide + H2O <=> Benzoate + Ammonia (R05590, EC 3.5.1.4). Catalysed by amidase: NP095_13975, NP095_14885.
